Organism: Callithrix jacchus. Proteins placed by automatic annotation (unreviewed entries).

Sub-pathway: D-glyceraldehyde 3-phosphate and glycerone phosphate from D-glucose
Step 1 of 4: hexokinase (EC 2.7.1.1); glucokinase (EC 2.7.1.2). Genes: HK1 (F6WZV7), HKDC1 (F7H2D1)
  D-glucose + ATP = D-glucose 6-phosphate + ADP + H(+) [RHEA:17825]
  a D-hexose + ATP = a D-hexose 6-phosphate + ADP + H(+) [RHEA:22740]
Step 1 of 4: hexokinase (EC 2.7.1.1); glucokinase (EC 2.7.1.2). Genes: ENSCJAG00000007223.3 (F6W0M0), HK2 (F7HCY2), GCK (F7I6N3)
  D-glucose + ATP = D-glucose 6-phosphate + ADP + H(+) [RHEA:17825]
  a D-hexose + ATP = a D-hexose 6-phosphate + ADP + H(+) [RHEA:22740]
  D-fructose + ATP = D-fructose 6-phosphate + ADP + H(+) [RHEA:16125]
Step 1 of 4: hexokinase (EC 2.7.1.1); glucokinase (EC 2.7.1.2); mannokinase (EC 2.7.1.7). Genes: GCK (U3CPV2)
  D-glucose + ATP = D-glucose 6-phosphate + ADP + H(+) [RHEA:17825]
  a D-hexose + ATP = a D-hexose 6-phosphate + ADP + H(+) [RHEA:22740]
  D-fructose + ATP = D-fructose 6-phosphate + ADP + H(+) [RHEA:16125]
  D-mannose + ATP = D-mannose 6-phosphate + ADP + H(+) [RHEA:11028]
Step 2 of 4: glucose-6-phosphate isomerase (EC 5.3.1.9). Genes: pgi (A6MKT0), GPI (U3CNG1)
  alpha-D-glucose 6-phosphate = beta-D-fructose 6-phosphate [RHEA:11816]
Step 3 of 4: 6-phosphofructokinase (EC 2.7.1.11). Genes: PFKP (F6UP74), PFKL (F7HBT1), PFKM (A0A2R8MG96)
  beta-D-fructose 6-phosphate + ATP = beta-D-fructose 1,6-bisphosphate + ADP + H(+) [RHEA:16109]
Step 4 of 4: fructose-bisphosphate aldolase (EC 4.1.2.13). Genes: ENSCJAG00000016312.5 (F6RHV0), ALDOA (F6RS03), ALDOC (F7D3B6), ENSCJAG00000052143.2 (A0A5F4W037)
  beta-D-fructose 1,6-bisphosphate = D-glyceraldehyde 3-phosphate + dihydroxyacetone phosphate [RHEA:14729]

Sub-pathway: D-glyceraldehyde 3-phosphate from glycerone phosphate
Step 1 of 1: triose-phosphate isomerase (EC 5.3.1.1); methylglyoxal synthase (EC 4.2.3.3). Genes: A6MLI7, A6MLJ4, TPI1 (F7BWS5)
  D-glyceraldehyde 3-phosphate = dihydroxyacetone phosphate [RHEA:18585]
  dihydroxyacetone phosphate = methylglyoxal + phosphate [RHEA:17937]

Sub-pathway: pyruvate from D-glyceraldehyde 3-phosphate
Step 1 of 5: glyceraldehyde-3-phosphate dehydrogenase (phosphorylating) (EC 1.2.1.12); glyceraldehyde-3-phosphate dehydrogenase (NAD(P)(+)) (phosphorylating) (EC 1.2.1.59). Genes: GAPDHS (F6U4K4)
  D-glyceraldehyde 3-phosphate + phosphate + NAD(+) = (2R)-3-phospho-glyceroyl phosphate + NADH + H(+) [RHEA:10300]
Step 1 of 5: glyceraldehyde-3-phosphate dehydrogenase (phosphorylating) (EC 1.2.1.12); glyceraldehyde-3-phosphate dehydrogenase (NAD(P)(+)) (phosphorylating) (EC 1.2.1.59). Genes: GAPDH (F7EMI9), LOC100404323 (A0A8J8YPW2)
  D-glyceraldehyde 3-phosphate + phosphate + NAD(+) = (2R)-3-phospho-glyceroyl phosphate + NADH + H(+) [RHEA:10300]
  S-nitroso-L-cysteinyl-[GAPDH] + L-cysteinyl-[protein] = L-cysteinyl-[GAPDH] + S-nitroso-L-cysteinyl-[protein] [RHEA:66684]
Step 2 of 5: phosphoglycerate kinase (EC 2.7.2.3). Genes: PGK2 (F7FGX4)
  (2R)-3-phosphoglycerate + ATP = (2R)-3-phospho-glyceroyl phosphate + ADP [RHEA:14801]
Step 2 of 5: phosphoglycerate kinase (EC 2.7.2.3); non-specific serine/threonine protein kinase (EC 2.7.11.1). Genes: ENSCJAG00000034433.4 (F7E4X3), LOC100403775 (F7FF70), PGK1 (U3DA31)
  (2R)-3-phosphoglycerate + ATP = (2R)-3-phospho-glyceroyl phosphate + ADP [RHEA:14801]
  L-seryl-[protein] + ATP = O-phospho-L-seryl-[protein] + ADP + H(+) [RHEA:17989]
Step 4 of 5: phosphopyruvate hydratase (EC 4.2.1.11). Genes: LOC118145733 (F6PT22), ENO1 (F6QR75), ENO4 (F7DR12), LOC100398660 (F7I6Z7), ENO3 (U3ELD1), ENSCJAG00000051353.2 (A0A5F4VVA6), ENSCJAG00000052611.2 (A0A5F4W9H5), ENSCJAG00000084443.1 (A0A8I3WHZ3)
  (2R)-2-phosphoglycerate = phosphoenolpyruvate + H2O [RHEA:10164]
Step 5 of 5: pyruvate kinase (EC 2.7.1.40). Genes: ENSCJAG00000083124.1 (F6QF99), PKM (F6Y9H9), ENSCJAG00000008393.5 (F7D9E4), ENSCJAG00000042242.3 (A0A2R8M910), ENSCJAG00000010406.4 (A0A8I4A483)
  pyruvate + ATP = phosphoenolpyruvate + ADP + H(+) [RHEA:18157]

Not placed at a step:
Other members. Genes: ENO2 (F6QLJ3), ALDOC (U3BHI4), HK1 (U3BVI0), HK2 (U3CSY6), PGK1 (U3F418), ENO4 (A0A2R8M4R0), ENSCJAG00000039030.3 (A0A2R8N635), ENSCJAG00000083124.1 (A0A8I3WD78), ENSCJAG00000087035.1 (A0A8I4A4X1), ENO1 (A0ACM8QR61), PFKP (A0ACM8QSR6), PKM (A0ACM8QTX8), TPI1 (A0ACM8QVU0), HKDC1 (A0ACM8QZQ8)

Pathway: glycolysis (carbohydrate degradation) in Callithrix jacchus.
